# alpha-Linolenic acid metabolism - Pseudomonas sessilinigenes
KEGG pathway psep00592
Organism: Pseudomonas sessilinigenes (Prokaryotes > Bacteria > other Gammaproteobacteria > Pseudomonas)
Genes are placed on KEGG's reference pathway by orthology. The organism may not use every step.
Class: Metabolism > Lipid metabolism

Reactions:
- 3-Oxo-OPC8-CoA => OPC6-CoA. OPC6-CoA + Acetyl-CoA <=> CoA + 3-Oxo-OPC8-CoA (R07891, EC 2.3.1.16). Catalysed by acetyl-CoA acyltransferase: C4K39_2043, C4K39_2914, C4K39_4991, C4K39_6264.
- 3-Oxo-OPC6-CoA => OPC4-CoA. OPC4-CoA + Acetyl-CoA <=> CoA + 3-Oxo-OPC6-CoA (R07895, EC 2.3.1.16). Catalysed by acetyl-CoA acyltransferase: C4K39_2043, C4K39_2914, C4K39_4991, C4K39_6264.
- 3-Oxo-OPC4-CoA => (+)-7-Isojasmonic acid CoA. (+)-7-Isojasmonic acid CoA + Acetyl-CoA <=> CoA + 3-Oxo-OPC4-CoA (R07899, EC 2.3.1.16). Catalysed by acetyl-CoA acyltransferase: C4K39_2043, C4K39_2914, C4K39_4991, C4K39_6264.

Compounds on the reference map, across all species:
Phosphatidylcholine; (9S,13S,15Z)-12-Oxophyto-10,15-dienoate; (9Z,15Z)-(13S)-12,13-Epoxyoctadeca-9,11,15-trienoic acid; (9S,13S,15Z)-12-Oxo-10,11-dihydrophyto-15-enoate; 13(S)-HPOT; (9Z,12Z,15Z)-Octadecatrienoic acid; (-)-Jasmonic acid; 3-Hexenol; Methyl jasmonate; Stearidonic acid; Traumatic acid; Traumatin; 3-Hexenal; 12-Oxo-9(Z)-dodecenoic acid; 13(S)-HOT; (+)-7-Isojasmonic acid; (+)-7-Isomethyljasmonate; Etherolenic acid; Colnelenic acid; 9(S)-HPOT; 9-Oxononanoic acid; 3,6-Nonadienal; 9,10-EOT; 10-OPDA; 9(S)-HOT; OPC8-CoA; trans-2-Enoyl-OPC8-CoA; 3-Oxo-OPC8-CoA; OPC6-CoA; trans-2-Enoyl-OPC6-CoA; 3-Oxo-OPC6-CoA; OPC4-CoA; trans-2-Enoyl-OPC4-CoA; 3-Oxo-OPC4-CoA; (+)-7-Isojasmonic acid CoA; 2(R)-HPOT; 2(R)-HOT; Heptadecatrienal; Norlinolenic acid; Volicitin; 17-Hydroxylinolenic acid; (3Z)-Hex-3-en-1-yl acetate; 9-Hydroxy-12-oxo-10(E),15(Z)-octadecadienoic acid; 9-Hydroxy-12-oxo-15(Z)-octadecenoic acid
